Galactose metabolism in Volvox reticuliferus

Class: Carbohydrate metabolism. Proteins placed by automatic annotation (unreviewed entries).

Member: UDP-glucose 4-epimerase (EC 5.1.3.2). Genes: Vretifemale_7917 (A0A8J4CBG3)
  UDP-alpha-D-glucose = UDP-alpha-D-galactose [RHEA:22168]
Other members. Genes: Vretifemale_16525 (A0A8J4GWB1)
